Tetrahydrofolate interconversion in Leptotrichia wadei

Class: One-carbon metabolism. Proteins placed by automatic annotation (unreviewed entries).

Member: glycine hydroxymethyltransferase (EC 2.1.2.1). Genes: glyA (HMPREF3180_01001, A0A134AGA2)
  (6R)-5,10-methylene-5,6,7,8-tetrahydrofolate + glycine + H2O = (6S)-5,6,7,8-tetrahydrofolate + L-serine [RHEA:15481]
Member: methylenetetrahydrofolate reductase (NADH) (EC 1.5.1.54); methylenetetrahydrofolate reductase [NAD(P)H] (EC 1.5.1.20). Genes: HMPREF3180_00199 (A0A134AQL1)
  (6S)-5-methyl-5,6,7,8-tetrahydrofolate + NAD(+) = (6R)-5,10-methylene-5,6,7,8-tetrahydrofolate + NADH + H(+) [RHEA:19821]
Member: formate--tetrahydrofolate ligase (EC 6.3.4.3). Genes: fhs (HMPREF3180_01895, A0A134A012)
  (6S)-5,6,7,8-tetrahydrofolate + formate + ATP = (6R)-10-formyltetrahydrofolate + ADP + phosphate [RHEA:20221]
Member: methylenetetrahydrofolate dehydrogenase (NADP(+)) (EC 1.5.1.5); methenyltetrahydrofolate cyclohydrolase (EC 3.5.4.9). Genes: folD (HMPREF3180_01109, A0A134ADK3)
  (6R)-5,10-methylene-5,6,7,8-tetrahydrofolate + NADP(+) = (6R)-5,10-methenyltetrahydrofolate + NADPH [RHEA:22812]
  (6R)-5,10-methenyltetrahydrofolate + H2O = (6R)-10-formyltetrahydrofolate + H(+) [RHEA:23700]
